Prephenate biosynthesis in Paenibacillus antarcticus

Class: Metabolic intermediate biosynthesis. Proteins placed by automatic annotation (unreviewed entries).

Sub-pathway: prephenate from chorismate
Step 1 of 1: chorismate mutase (EC 5.4.99.5). Genes: PBAT_09625 (A0A168PMH6)
  chorismate = prephenate [RHEA:13897]
